UCP2: predicted functional interactions
Reactome functional interaction network. Organism: Homo sapiens.

- UCP2 has a predicted functional interaction (classifier score) with UCP3 (0.89).